Regulon: 339639 targets
Species: Arabidopsis lyrata
Database: PlantRegMap
Method: promoter scan with the factor's binding motif, no further support

Genes with the motif in their promoter (1018):
312180, 312582, 312763, 313393, 313416, 313641, 313702, 314052, 314194, 314261, 314476, 314644, 314728, 314877, 315054, 315086, 315628, 315636, 315701, 315973, 315978, 316127, 316308, 316423, 316527,
317076, 317764, 317904, 317971, 318360, 318477, 319024, 319184, 319345, 319534, 319762, 320901, 321593, 322211, 322371, 322576, 323930, 323992, 324005, 324760, 324761, 325180, 325322, 325400, 325956,
326150, 326204, 326918, 327172, 327886, 328395, 329281, 329405, 330484, 331140, 331241, 331244, 331280, 332532, 332761, 332995, 333823, 334363, 334407, 335030, 335432, 336805, 337274, 337696, 338058,
338589, 338701, 338750, 338769, 339072, 339407, 339529, 340662, 340799, 340813, 342232, 342592, 343571, 343965, 343972, 344026, 344088, 344325, 344798, 344921, 345443, 345706, 345894, 346476, 346489,
346595, 346626, 347303, 347582, 348307, 348453, 348499, 349267, 349401, 349540, 350119, 351018, 351368, 351631, 351831, 351970, 352252, 352535, 352550, 353309, 354720, 354795, 354999, 355089, 355334,
355494, 355592, 355810, 356475, 356912, 356939, 357611, 358000, 358128, 358465, 359111, 359205, 359401, 359435, 359757, 470140, 470171, 470513, 470595, 470642, 470669, 470745, 470760, 470804, 470906,
471135, 471231, 471253, 471270, 471347, 471403, 471513, 471533, 471551, 471767, 471892, 472129, 472273, 472304, 472412, 472427, 472458, 472672, 472706, 472779, 472836, 472902, 472973, 473035, 473065,
473195, 473238, 473256, 473540, 473781, 473822, 473847, 473928, 474052, 474143, 474223, 474280, 474411, 474434, 474702, 474772, 474908, 474946, 475062, 475156, 475379, 475855, 475864, 475881, 475923,
476028, 476066, 476269, 476277, 476352, 476531, 476548, 476644, 476787, 476879, 476958, 476959, 476964, 477033, 477112, 477180, 477187, 477271, 477298, 477299, 477345, 477366, 477533, 477588, 477743,
477758, 478046, 478089, 478157, 478197, 478225, 478226, 478227, 478229, 478282, 478310, 478354, 478628, 478647, 478735, 478935, 479081, 479142, 479186, 479295, 479436, 479447, 479501, 479629, 479641,
479655, 479724, 479734, 479805, 479811, 479840, 480002, 480040, 480133, 480146, 480186, 480192, 480305, 480315, 480409, 480540, 480594, 480596, 480649, 480687, 480729, 480745, 480758, 480986, 480987,
481013, 481070, 481141, 481143, 481243, 481404, 481448, 481449, 481458, 481980, 482103, 482166, 482366, 482437, 482446, 482479, 482664, 482705, 482744, 482919, 483027, 483083, 483093, 483135, 483136,
483232, 483250, 483255, 483269, 483456, 483491, 483500, 483513, 483864, 483882, 483986, 484102, 484149, 484160, 484333, 484347, 484434, 484555, 484639, 484649, 484841, 484959, 485304, 485437, 485438,
485445, 485511, 485557, 485820, 485829, 485972, 486125, 486150, 486233, 486242, 486245, 486261, 486272, 486423, 486562, 486623, 486730, 486805, 486864, 486918, 486933, 487046, 487065, 487069, 487079,
487087, 487186, 487227, 487340, 487414, 487432, 487434, 487608, 487629, 487657, 487692, 487707, 487719, 487791, 487830, 487885, 487923, 487936, 487943, 487987, 487996, 488017, 488176, 488202, 488204,
488211, 488299, 488326, 488382, 488437, 488605, 488606, 488648, 488679, 488759, 488764, 488863, 489024, 489131, 489225, 489245, 489653, 489669, 489679, 489733, 489848, 489850, 490068, 490196, 490219,
490232, 490236, 490370, 490600, 490601, 490649, 490711, 491004, 491122, 491137, 491157, 491203, 491311, 491409, 491800, 491858, 491864, 491902, 492072, 492150, 492227, 492298, 492423, 492454, 492509,
492557, 492734, 492758, 492835, 492932, 493025, 493077, 493112, 493198, 493346, 493358, 493483, 493488, 493491, 493833, 493993, 494148, 494223, 494275, 494279, 494291, 494322, 494387, 494476, 494489,
494517, 494724, 495037, 495044, 495163, 495185, 495194, 495295, 495357, 495358, 495365, 495412, 495444, 495535, 495622, 495825, 495891, 495910, 495929, 495932, 495948, 495968, 496102, 496140, 496203,
496205, 496352, 496371, 496659, 496787, 496819, 496820, 496843, 496989, 497000, 497009, 497076, 497147, 497225, 497339, 497341, 497405, 497423, 497439, 497492, 887344, 887372, 887388, 887389, 887492,
887613, 887614, 887617, 887640, 887923, 888307, 888459, 889110, 889111, 889243, 889350, 889727, 889734, 890173, 890175, 890702, 891049, 891079, 891097, 891304, 891309, 891476, 891512, 891892, 892272,
892618, 892752, 892851, 893017, 893821, 894149, 894150, 894405, 894454, 894461, 894641, 894753, 894922, 894929, 894996, 895016, 895067, 895076, 895229, 895385, 895388, 895489, 895588, 895651, 895875,
896374, 896477, 896743, 896757, 896903, 896971, 896994, 897117, 897119, 897256, 897351, 897453, 897762, 897764, 897836, 898002, 898136, 898573, 898637, 898745, 898761, 898991, 899139, 899270, 899295,
899499, 899734, 899756, 899940, 900002, 900027, 900077, 900138, 900212, 900228, 900293, 900358, 900623, 900756, 900954, 901385, 901661, 901740, 901742, 901791, 901922, 901986, 901997, 902409, 902410,
903320, 903923, 903959, 903991, 904110, 905059, 905276, 905565, 905626, 905670, 905722, 905841, 905917, 905920, 906101, 906209, 906285, 906333, 906356, 906360, 906423, 906456, 906549, 906696, 906699,
906753, 906915, 907378, 907670, 907930, 908040, 908056, 908097, 908149, 908965, 908972, 910406, 910550, 911263, 911832, 911865, 912766, 913145, 913344, 913624, 913909, 913994, 914444, 914558, 914585,
914916, 915188, 915341, 915411, 915419, 915600, 915742, 915759, 915760, 915761, 915763, 915764, 915788, 915796, 915917, 916163, 916250, 916358, 916858, 917003, 917019, 917108, 917191, 917240, 917551,
917591, 918145, 918289, 918501, 918593, 918604, 918686, 918995, 919105, 920075, 920273, 921070, 921441, 921495, 921505, 921583, 921676, 921837, 922407, 922436, 922624, 922652, 922663, 922760, 922852,
922961, 923031, 923085, 923216, 923267, 923394, 923418, 923661, 923758, 923881, 924060, 924084, 924098, 924117, 924131, 924156, 924272, 924288, 924340, 924346, 924368, 924373, 924517, 924530, 924531,
924698, 925091, 925156, 925197, 925214, 925256, 925268, 925269, 925325, 925615, 925656, 925737, 925751, 925800, 925834, 925842, 926029, 926261, 926503, 927147, 927211, 927225, 927413, 927433, 927458,
927476, 927517, 927543, 927583, 927644, 927659, 927674, 927913, 927987, 928156, 928172, 928185, 928275, 928455, 928456, 928461, 928521, 928631, 928663, 928698, 929032, 929119, 929287, 929450, 929506,
929608, 929672, 929772, 929810, 929869, 929882, 929940, 930204, 930286, 930446, 930482, 930506, 930733, 930794, 930918, 930964, 930983, 931052, 931114, 931144, 931471, 931611, 931804, 931869, 931984,
932013, 932118, 932137, 932314, 932445, 932460, 932464, 932572, 932592, 932613, 932762, 932821, 932837, 932845, 932847, 932866, 932896, 932901, 932914, 932917, 932956, 933051, 933241, 933304, 933420,
933437, 933443, 933521, 933693, 933699, 934057, 934119, 934149, 934405, 934420, 934422, 934496, 934561, 934782, 934838, 934930, 935024, 935069, 935382, 935391, 935557, 935633, 935657, 935831, 935868,
935948, 936193, 936381, 936437, 936460, 936571, 936612, 936731, 936762, 936777, 936794, 936830, 936864, 937015, 937123, 937163, 937226, 937312, 937382, 937412, 937413, 937728, 937740, 937778, 937833,
937994, 938068, 938082, 938140, 938432, 938515, 938614, 938635, 938801, 938803, 939097, 939173, 939212, 939309, 939317, 939440, 939441, 939618, 939745, 939794, 939832, 939847, 940223, 940349, 940367,
940460, 940507, 940820, 940836, 941020, 941071, 941522, 941655, 941727, 941784, 941879, 941935, 942018, 942071, 942214, 942310, 942355, 942372, 942445, 942465, 942512, 942533, 942630, 942756, 942835,
942931, 943047, 943282, 943306, 943324, 943423, 943535, 943823, 944024, 944181, 944316, 944648, 944742, 944897, 944970, 945081, 945082, 945307, 945741, 945746, 945803, 945854, 945883, 946162, 946272,
946300, 946563, 946584, 946585, 946595, 946659, 946661, 946686, 946695, 946710, 946877, 946972, 946986, 947109, 947121, 947195, 947261, 947346, 947362, 947533, 947719, 947721, 947722, 947800, 947807,
947846, 947847, 948065, 948104, 948156, 948270, 948291, 948666, 948824, 948893, 948912, 949086, 949143, 949189, 949197, 949413, 949441, 949695, 949873, 949968, 950132, 950166, 950230, 950264, 950278,
950520, 950607, 950859, 950924, 951075, 951308, 951661, 951675, 951681, 951726, 951812, 951920, 951982, 952199, 952291, 952532, 952599, 952620
